EMBL GEMs Spirulina major PCC 6313: Amino Acid Metabolism
Organism: Spirulina major PCC 6313
3 reactions and 3 genes.
The model file names no subsystems; reactions are grouped by the subsystem or pathway that their identifiers have in BiGG, VMH, KEGG or MetaCyc, so a group may be only a fragment of its pathway.

1. Phenylacetate-CoA ligase (indoleacetate)
   ATP + CoA + Indole 3 acetate → AMP + Diphosphate + S-2-(indol-3-yl)acetyl-CoA  (cytosol)

2. PUTA3, EC 1.2.1.88
   L-Glutamate 5-semialdehyde + H2O + NAD+ → L-Glutamate + 2 H+ + NADH  (cytosol)
   Genes: WP_072619709.1

3. Ornithine transacetylase, EC 2.3.1.35
   N2-Acetyl-L-ornithine + L-Glutamate ⇌ N-Acetyl-L-glutamate + Ornithine  (cytosol)
   Genes: WP_072621151.1 or WP_072621672.1

Genes: WP_072621151.1, WP_072621672.1, WP_072619709.1